# Cellular respiration > oxidative phosphorylation > NADH dehydrogenase complex > non-core modules > beta subcomplex > component NDUFB7

Organism: Avicennia marina
Source: MapMan bin assignment (PLAZA 5.0)

Genes assigned to this bin (2):
- MSTRG.2096
- MSTRG.13653

Identifier: 2.4.1.4.2.5
Parent bin: Cellular respiration > oxidative phosphorylation > NADH dehydrogenase complex > non-core modules > beta subcomplex
